MapMan bin: Protein translocation > chloroplast > inner envelope TIC translocation system > redox regulon complex
Species: Carpinus fangiana
Database: MapMan bin assignment (PLAZA 5.0)
Identifier: 23.1.3.5
Parent bin: Protein translocation > chloroplast > inner envelope TIC translocation system
Child terms with annotated genes: Protein translocation > chloroplast > inner envelope TIC translocation system > redox regulon complex > component Tic32 (3); Protein translocation > chloroplast > inner envelope TIC translocation system > redox regulon complex > component Tic55 (1)

Protein translocation > chloroplast > inner envelope TIC translocation system > redox regulon complex > component Tic32 (3):
Cfa012218 Cfa012217 Cfa016265

Protein translocation > chloroplast > inner envelope TIC translocation system > redox regulon complex > component Tic55 (1):
- Cfa013013
